Organism: Petunia axillaris
Source: MapMan bin assignment (PLAZA 5.0)

Genes assigned to this bin (1):
- Peaxi162Scf00020g00327

MapMan bin: RNA biosynthesis > RNA polymerase II-dependent transcription > transcription co-activation > MEDIATOR complex > regulatory kinase module > component MED12
Identifier: 15.3.4.4.4.1
Parent bin: RNA biosynthesis > RNA polymerase II-dependent transcription > transcription co-activation > MEDIATOR complex > regulatory kinase module
